Teichoic acid biosynthesis in Clostridium tyrobutyricum DIVETGP

Class: Cell wall biogenesis. Proteins placed by automatic annotation (unreviewed entries).

Member: N-acetylglucosaminyldiphosphoundecaprenol N-acetyl-beta-D-mannosaminyltransferase (EC 2.4.1.187). Genes: CTDIVETGP_0757 (W6NF17)
  UDP-N-acetyl-alpha-D-mannosamine + N-acetyl-alpha-D-glucosaminyl-di-trans,octa-cis-undecaprenyl diphosphate = N-acetyl-beta-D-mannosaminyl-(1->4)-N-acetyl-alpha-D-glucosaminyl di-trans,octa-cis-undecaprenyl diphosphate + UDP + H(+) [RHEA:16053]
